MapMan bin: Lipid metabolism > glycerolipid biosynthesis > phosphatidylethanolamine > mitochondrial phosphatidylserine decarboxylation pathway
Species: Cenchrus purpureus
Database: MapMan bin assignment (PLAZA 5.0)
Identifier: 5.2.4.3
Parent bin: Lipid metabolism > glycerolipid biosynthesis > phosphatidylethanolamine
Child terms with annotated genes: Lipid metabolism > glycerolipid biosynthesis > phosphatidylethanolamine > mitochondrial phosphatidylserine decarboxylation pathway > phosphatidylserine-transfer-dependent route (4); Lipid metabolism > glycerolipid biosynthesis > phosphatidylethanolamine > mitochondrial phosphatidylserine decarboxylation pathway > membrane juxtaposition-dependent route (7); Lipid metabolism > glycerolipid biosynthesis > phosphatidylethanolamine > mitochondrial phosphatidylserine decarboxylation pathway > phosphatidylserine decarboxylase (3)

Lipid metabolism > glycerolipid biosynthesis > phosphatidylethanolamine > mitochondrial phosphatidylserine decarboxylation pathway > phosphatidylserine-transfer-dependent route (4):
- GWHGAORA007711
- GWHGAORA025064
- GWHGAORA060491
- GWHGAORA063826

Lipid metabolism > glycerolipid biosynthesis > phosphatidylethanolamine > mitochondrial phosphatidylserine decarboxylation pathway > membrane juxtaposition-dependent route (7):
- GWHGAORA056006
- GWHGAORA027577
- GWHGAORA021145
- GWHGAORA020520
- GWHGAORA024922
- GWHGAORA029774
- GWHGAORA050090

Lipid metabolism > glycerolipid biosynthesis > phosphatidylethanolamine > mitochondrial phosphatidylserine decarboxylation pathway > phosphatidylserine decarboxylase (3):
GWHGAORA054053, GWHGAORA054104, GWHGAORA060982
